# Glutathione metabolism - Halomonas halophila
KEGG pathway hhao00480
Organism: Halomonas halophila (Prokaryotes > Bacteria > other Gammaproteobacteria > Halomonas)
Derived from the reference map by orthology, which does not show that the pathway is active here.
Class: Metabolism > Metabolism of other amino acids

[Glutathione biosynthesis, glutamate => glutathione (module M00118, complete in this genome)]
Step 1: L-Glutamate => gamma-L-Glutamyl-L-cysteine. ATP + L-Glutamate + L-Cysteine <=> ADP + Orthophosphate + gamma-L-Glutamyl-L-cysteine (R00894, EC 6.3.2.2). Catalysed by glutamate---cysteine ligase: gshA (QWG60_03950).
Step 2: gamma-L-Glutamyl-L-cysteine => Glutathione. ATP + gamma-L-Glutamyl-L-cysteine + Glycine <=> ADP + Orthophosphate + Glutathione (R00497, EC 6.3.2.3). Catalysed by glutathione synthase: gshB (QWG60_00210).

[Further reactions]
- 5-Oxoproline => L-Glutamate. ATP + 5-Oxoproline + 2 H2O <=> ADP + Orthophosphate + L-Glutamate (R00251, EC 3.5.2.9). Catalysed by 5-oxoprolinase (ATP-hydrolysing) subunit A: QWG60_08850.
- NADPH + Glutathione disulfide => NADP+ + Glutathione. 2 Glutathione + NADP+ <=> Glutathione disulfide + NADPH + H+ (R00115, EC 1.8.1.7). Catalysed by glutathione reductase (NADPH): gorA (QWG60_08400).
- Glutathione => Glutathione disulfide. Hydrogen peroxide + 2 Glutathione <=> Glutathione disulfide + 2 H2O (R00274, EC 1.11.1.9). Catalysed by glutathione peroxidase: QWG60_02330.
- Glutathione => Cys-Gly + L-Glutamate. Glutathione + H2O <=> Cys-Gly + L-Glutamate (R00494, EC 3.4.19.13). Catalysed by gamma-glutamyltranspeptidase / glutathione hydrolase: ggt (QWG60_12580).
- Cys-Gly => Glycine + L-Cysteine. Cys-Gly + H2O <=> L-Cysteine + Glycine (R00899, EC 3.4.11.1, 3.4.11.2, 3.4.13.-). Catalysed by leucyl aminopeptidase: QWG60_02035; aminopeptidase N: pepN (QWG60_12845); dipeptidase D: QWG60_01550.
- Glutathione + L-Amino acid => (5-L-Glutamyl)-L-amino acid + Cys-Gly. Glutathione + L-Amino acid <=> Cys-Gly + (5-L-Glutamyl)-L-amino acid (R01262, EC 2.3.2.2). Catalysed by gamma-glutamyltranspeptidase / glutathione hydrolase: ggt.
- RX + Glutathione => R-S-Glutathione. RX + Glutathione <=> Halide + R-S-Glutathione (R03522, EC 2.5.1.18). Catalysed by glutathione S-transferase: QWG60_06770, QWG60_09490.
- R-S-Glutathione => R-S-Cysteinylglycine + L-Glutamate. R-S-Glutathione + H2O <=> R-S-Cysteinylglycine + L-Glutamate (R03916, EC 2.3.2.2). Catalysed by gamma-glutamyltranspeptidase / glutathione hydrolase: ggt.
- R-S-Cysteinylglycine => S-Substituted L-cysteine + Glycine. R-S-Cysteinylglycine + H2O <=> S-Substituted L-cysteine + Glycine (R04951, EC 3.4.11.1, 3.4.11.2, 3.4.13.-). Catalysed by leucyl aminopeptidase: QWG60_02035; aminopeptidase N: pepN; dipeptidase D: QWG60_01550.
- Glutathione <=> Cys-Gly + 5-Oxoproline (R11861, EC 4.3.2.7). Catalysed by glutathione-specific gamma-glutamylcyclotransferase: QWG60_04840.
- Glutathione => Glutathione disulfide. 2 Glutathione + ROOH <=> Glutathione disulfide + H2O + ROH (R12578, EC 1.11.1.27). Catalysed by glutaredoxin/glutathione-dependent peroxiredoxin: QWG60_04970.
- NADP+ => NADPH. Isocitrate + NADP+ <=> 2-Oxoglutarate + CO2 + NADPH + H+ (R00267, EC 1.1.1.42). Catalysed by isocitrate dehydrogenase: QWG60_04835, QWG60_06225.
- NADP+ => NADPH. 6-Phospho-D-gluconate + NADP+ <=> D-Ribulose 5-phosphate + CO2 + NADPH + H+ (R01528, EC 1.1.1.44). Catalysed by 6-phosphogluconate dehydrogenase: gnd (QWG60_01950).
- NADP+ => NADPH. 6-Phospho-D-gluconate + NADP+ <=> 6-Phospho-2-dehydro-D-gluconate + NADPH + H+ (R02034, EC 1.1.1.43). Catalysed by phosphogluconate 2-dehydrogenase: QWG60_01160, QWG60_12750.
- NADP+ => NADPH. beta-D-Glucose 6-phosphate + NADP+ <=> D-Glucono-1,5-lactone 6-phosphate + NADPH + H+ (R02736, EC 1.1.1.363, 1.1.1.49). Catalysed by glucose-6-phosphate 1-dehydrogenase: zwf (QWG60_03615).
- Putrescine => Spermidine. S-Adenosylmethioninamine + Putrescine <=> 5'-Methylthioadenosine + Spermidine (R01920, EC 2.5.1.16). Catalysed by spermidine synthase: speE (QWG60_00430).
- Cadaverine => Aminopropylcadaverine. S-Adenosylmethioninamine + Cadaverine <=> 5'-Methylthioadenosine + Aminopropylcadaverine (R08359, EC 2.5.1.16). Catalysed by spermidine synthase: speE.

[Other genes on the map]
- [EC:3.4.13.-]

[Modules complete in this genome]
- Glutathione biosynthesis, glutamate => glutathione (M00118)
